EMBL GEMs Rhizobium gallicum bv gallicum R602: genome-scale metabolic model of Rhizobium gallicum bv gallicum R602
Built automatically with CarveMe from the RefSeq genome (Machado et al. 2018, PMID 30192979).

The model has 1974 reactions, 1364 metabolites and 1236 genes. Metabolites by compartment: cytosol 945, periplasm 228, extracellular space 191.
The model file names no subsystems; reactions are grouped by the subsystem or pathway that their identifiers have in BiGG, VMH, KEGG or MetaCyc, so a group may be only a fragment of its pathway.

Subsystems (reactions, genes):
- Exchange and demand reactions: 191, 0
- Transport, Inner Membrane: 157, 155
- Cofactor and Prosthetic Group Biosynthesis: 148, 129
- Glycerophospholipid metabolism: 144, 23
- Alternate Carbon Metabolism: 124, 134
- Cell Envelope Biosynthesis: 123, 65
- Nucleotide Salvage Pathway: 100, 79
- Transport, Outer Membrane Porin: 90, 3
- Transport: 83, 137
- Membrane Lipid Metabolism: 57, 39
- Inorganic Ion Transport and Metabolism: 52, 40
- Arginine and proline metabolism: 33, 43
- Murein Recycling: 29, 25
- Transport, Outer Membrane: 27, 6
- Oxidative Phosphorylation: 27, 32
- Purine and Pyrimidine Biosynthesis: 25, 27
- Transport, extracellular: 24, 17
- Methionine Metabolism: 21, 18
- Tyrosine, Tryptophan, and Phenylalanine Metabolism: 20, 27
- Valine, leucine, and isoleucine metabolism: 19, 25
- Glycolysis / Gluconeogenesis: 19, 31
- Reactions with no subsystem: 18, 15
- Histidine metabolism: 17, 23
- Lysine metabolism: 16, 11
- Folate Metabolism: 15, 10
- Lipopolysaccharide Biosynthesis / Recycling: 15, 10
- Amino acids and related molecules: 14, 10
- PHAs Metabolism: 14, 1
- Pentose phosphate pathway: 14, 20
- Nitrogen metabolism: 13, 20
- Threonine and Lysine Metabolism: 13, 19
- Carbohydrates and related molecules: 12, 7
- Murein Biosynthesis: 11, 9
- Glycine and Serine Metabolism: 10, 17
- Membrane Metabolism: 10, 1
- Pyruvate metabolism: 9, 15
- Citric Acid Cycle: 9, 12
- Cysteine Metabolism: 9, 23
- Phosphate and sulfur: 8, 1
- Amino Acid Metabolism: 7, 5
- Aromatic Compounds Degradation, B Ketoadipate pathway: 7, 9
- Valine, leucine and isoleucine degradation: 7, 6
- Nucleotides and nucleic acids: 6, 6
- Aromatic Compound degradation: 6, 6
- Lipids: 6, 4
- Alanine and Aspartate Metabolism: 6, 13
- Fatty acid synthesis: 6, 6
- Energy Metabolism: 6, 7
- Central Metabolism: 6, 12
- Anaplerotic Reactions: 6, 9
- Tyrosine metabolism: 5, 5
- 4 hydroxyphenylacetate catabolism: 5, 3
- Sulfur metabolism: 5, 3
- Glutamate metabolism: 5, 12
- Vitamins and Cofactor Biosynthesis: 4, 4
- Methylglyoxal Metabolism: 4, 10
- Xylan Metabolism: 4, 1
- Glycine, serine, alanine, and threonine metabolism: 4, 4
- Glycolysis: 3, 4
- Fatty Acid Degradation: 3, 3
- Propanoate metabolism: 3, 6
- Nucleotide Metabolism: 3, 4
- TCA cycle: 3, 5
- Glycerolipid metabolism: 3, 7
- Other Amino Acid Metabolism: 3, 4
- Pyrimidine catabolism: 3, 2
- Polyprenyl Metabolism: 3, 2
- Fatty acid activation: 3, 1
- Fatty Acid Metabolism: 3, 0
- Fructose and mannose metabolism: 3, 4
- Membrane bioenergetics: 3, 2
- Glyoxylate and dicarboxylate metabolism: 3, 8
- Glyoxylate Metabolism: 3, 5
- Mannan Metabolism: 3, 1
- NAD Metabolism: 3, 2
- Pentose and glucuronate interconversions: 3, 3
- Nucleotides: 2, 3
- Redox Metabolism: 2, 3
- Alternate Carbon and Nitrogen source, Amines and Polyamines Metabolism: 2, 3
- Starch and sucrose metabolism: 2, 2
- Butanoate metabolism: 2, 4
- Riboflavin metabolism: 2, 5
- Putative Transporters: 2, 1
- Galactose metabolism: 2, 1
- Glucan Metabolism: 2, 2
- Calvin cycle/Pentose phosphate pathway: 2, 1
- Pyrimidine metabolism: 2, 1
- Laminarine Metabolism: 2, 2
- Mannitol Metabolism: 2, 1
- Sugar Metabolism: 2, 1
- Biomass and maintenance functions: 2, 2
- Gluconeogenesis: 2, 1
- Respiration: 2, 2
- ATP-driven transport: 2, 5
- Benzoate degradation: 1, 3
- Urea cycle and metabolism of amino groups: 1, 1
- Coenzymes and prosthetic groups: 1, 1
- Purine metabolism (De novo): 1, 2
- Stickland Reaction: 1, 1
- Phenylalanine, tyrosine and tryptophan biosynthesis: 1, 0
- Urea cycle/amino group metabolism: 1, 1
- Glycine, serine and threonine metabolism: 1, 2
- Cellulose Metabolism: 1, 1
- Other function: 1, 1
- Folate biosynthesis: 1, 2
- Tetrahydrobiopterin: 1, 0
- Methane metabolism: 1, 7
- Photosynthesis: 1, 0
- Purine metabolism: 1, 1
- Terpenoid backbone biosynthesis: 1, 1
- Fatty acid elongation: 1, 2
- Channel-type facilitator: 1, 6
- Inositol phosphate metabolism: 1, 1
- 1 2 Propanediol Catabolism: 1, 1
- Inositol Metabolism: 1, 1
- Other: 1, 0
- Glutathione metabolism: 1, 0
- Homogentisate Pathway: 1, 1
- Vitamin B6 metabolism: 1, 1
- Pyridoxine Metabolism: 1, 1
- Raffinose Metabolism: 1, 1
- Alternate Carbon source: 1, 1
- Carbon fixation: 1, 2
- PEP-dependent transporter: 1, 0
- Secondary transporters: 1, 0
- Cofactor Metabolism: 1, 0
- Glycogen and sucrose metabolism: 1, 1
- Oxidoreduction of electron transfer metabolites: 1, 1
- SUCC transport: 1, 1
- Cofactor and Prosthetic Group Metabolism: 1, 2
- Tryptophan metabolism: 1, 4
- UREA CYCLE: 1, 7
- Transport, ABC system: 1, 5

Biomass reaction Biomass reaction: 0.000215957 10-Formyltetrahydrofolate + 0.497466 L-Alanine + 0.000215957 S-Adenosyl-L-methionine + 0.286451 L-Arginine + 0.233442 L-Asparagine + 0.233442 L-Aspartate + 52.4155 ATP + 0.00504062 Calcium + 0.00504062 Chloride + 0.000557809 Coenzyme A + 9.68419e-05 Co2+ + 0.129292 CTP + 0.000686609 Cu2+ + 0.0886878 L-Cysteine + 0.0253397 DATP + 0.0261638 DCTP + 0.0261638 DGTP + 0.0253397 DTTP + 0.000215957 Flavin adenine dinucleotide oxidized + 0.00650293 Fe2+ + 0.00756142 Fe3+ + 0.254849 L-Glutamine + 0.254849 L-Glutamate + 0.59329 Glycine + 0.208303 GTP + 47.0666 H2O + 0.0917461 L-Histidine + 0.281354 L-Isoleucine + 0.189029 Potassium + 0.436303 L-Leucine + 0.332324 L-Lysine + 0.148832 L-Methionine + 0.00840103 Magnesium + 0.000215957 5,10-Methylenetetrahydrofolate + 0.000669178 Mn2+ + 9.68419e-05 Menaquinol 8 + 0.00177318 Nicotinamide adenine dinucleotide + 0.000432883 Nicotinamide adenine dinucleotide phosphate + 0.179414 L-Phenylalanine + 0.214074 L-Proline + 0.000215957 Pyridoxal 5'-phosphate + 0.000215957 Riboflavin + 0.208977 L-Serine + 0.004201 Sulfate + 0.000215957 5,6,7,8-Tetrahydrofolate + 0.000215957 Thiamine diphosphate + 0.245675 L-Threonine + 0.0550478 L-Tryptophan + 0.133541 L-Tyrosine + 0.0968419 Undecaprenyl-diphospho-N-acetylmuramoyl-(N-acetylglucosamine)-L-ala-D-glu-meso-2,6-diaminopimeloyl-D-ala-D-ala + 0.139553 UTP + 0.409798 L-Valine + 0.000330231 Zinc => 52.2462 ADP + 52.2462 H+ + 52.242 Phosphate + 0.749462 Diphosphate